Organism: Maritalea myrionectae. Proteins placed by automatic annotation (unreviewed entries).

Member: phenylacetate--CoA ligase (EC 6.2.1.30). Genes: MXMO3_03165 (A0A2R4MI18)
  2-phenylacetate + ATP + CoA = phenylacetyl-CoA + AMP + diphosphate [RHEA:20956]

Pathway: phenylacetate degradation (aromatic compound metabolism) in Maritalea myrionectae.
